# Carbon fixation pathways in prokaryotes - Sporomusa ovata
KEGG pathway sova00720
Organism: Sporomusa ovata (Prokaryotes > Bacteria > other Bacillota > Sporomusa)
Projected from a reference pathway through KEGG orthologs, so not all of it need apply to this organism.
Only part of this genome's gene assignments is listed here.
Class: Metabolism > Energy metabolism

Carbon fixation is an important pathway for autotrophs living in various environments. Plants and cyanobacteria fix CO2 as organic compounds using solar energy mainly by the reductive pentose phosphate cycle (also called Calvin cycle, Calvin-Benson cycle, or Calvin-Benson-Bassham cycle). There are, at least, five additional carbon fixation pathways known to exist in autotrophic bacteria and archaea, which differ in reducing compounds, energy source, and oxygen sensitivity of enzymes. (i) The reductive citric acid cycle (Arnon-Buchanan cycle) is found in microaerophiles and anaerobes, such as green sulfur bacteria. In one complete turn of this cycle, four molecules of CO2 are fixed by the enzymes that are sensitive to oxygen, resulting in the production of one molecule of oxaloacetate, which is itself an intermediate of the cycle. (ii) The reductive acetyl-CoA pathway (Wood-Ljungdahl pathway) is found in strictly anaerobic bacteria and archaea (Proteobacteria, Planctomycetes, Spirochaetes, and Euryarchaeota), some of which are methane-forming. A bifunctional enzyme, carbon monoxide dehydrogenase/acetyl-CoA synthase, catalyzes the reactions from CO2 to CO and from CO2 to a methyl group, and then to generate acetyl-CoA. (iii) The 3-hydroxypropionate bicycle is found in some green non-sulphur bacteria of the family Chloroflexaceae. In one complete turn of this bicycle, three molecules of bicarbonate are converted into one molecule of pyruvate. In addition, this bicycle provides the secondary benefit of useful intermediates for biosynthesis: acetyl-CoA, glyoxylate, and succinyl-CoA. (iv) The hydroxypropionate-hydroxybutyrate cycle is found in aerobic Crenarchaeota, Acidianus, Metallosphaera, and Sulfolobales. Some of the intermediates and the carboxylation reactions are the same as in the 3-hydroxypropionate bicycle. One complete turn of this cycle generates two molecules of acetyl-CoA, one of which is reutilized in the the cycle and the other is removed for cell material biosynthesis. (v) The dicarboxylate-hydroxybutyrate cycle was named after its intermediates: succinate (a kind of dicarboxylate) and hydroxybutyrate. This cycle has been found only in Ignicoccus hospitals, a strictly anaerobic hyperthermophilic archaea. Recent genome study suggests that this cycle may exist in Desulfurococcales (to which Ignicoccus belongs) and Thermoproteales (a taxon close to the origin of archaea). The first half of the cycle, from acetyl-CoA to succinate-CoA, corresponds to the reductive citric acid cycle and the latter half of the cycle, from succinate-CoA to two molecules of acetyl-CoA, corresponds to the hydroxypropionate-hydroxybutyrate cycle.

## Reductive acetyl-CoA pathway (Wood-Ljungdahl pathway) (module M00377, complete in this genome)
Step 1: CO2 => CO. CO + H2O + 2 Oxidized ferredoxin <=> CO2 + 2 Reduced ferredoxin + 2 H+ (R07157, EC 1.2.7.4). Catalysed by anaerobic carbon-monoxide dehydrogenase catalytic subunit: SOV_14240, cooS2 (SOV_30560).
Step 2: From the substrate of step 1: CO2 => Formate. Formate + NADP+ <=> CO2 + NADPH + H+ (R00134, EC 1.17.1.10). Catalysed by formate dehydrogenase (NADP+) alpha subunit: fdhF_1 (SOV_14460), SOV_46170.
Step 3: Formate + Tetrahydrofolate => 10-Formyltetrahydrofolate. Tetrahydrofolate + Formate + ATP <=> ADP + Orthophosphate + 10-Formyltetrahydrofolate (R00943, EC 6.3.4.3). Catalysed by formate--tetrahydrofolate ligase: fhs_1 (SOV_14230), fhs_2 (SOV_36550).
Step 4: 10-Formyltetrahydrofolate => 5,10-Methenyltetrahydrofolate. 5,10-Methenyltetrahydrofolate + H2O <=> 10-Formyltetrahydrofolate + H+ (R01655, EC 3.5.4.9). Catalysed by methylenetetrahydrofolate dehydrogenase (NADP+) / methenyltetrahydrofolate cyclohydrolase: folD (SOV_14200); methenyltetrahydrofolate cyclohydrolase: fchA_1 (SOV_02420), fchA_2 (SOV_14190), SOV_35320, fchA_3 (SOV_45850).
Step 5: 5,10-Methenyltetrahydrofolate => 5,10-Methylenetetrahydrofolate. 5,10-Methylenetetrahydrofolate + NADP+ <=> 5,10-Methenyltetrahydrofolate + NADPH (R01220, EC 1.5.1.5). Catalysed by methylenetetrahydrofolate dehydrogenase (NADP+) / methenyltetrahydrofolate cyclohydrolase: folD.
Step 6: 5,10-Methylenetetrahydrofolate => 5-Methyltetrahydrofolate. 5-Methyltetrahydrofolate + NAD+ <=> 5,10-Methylenetetrahydrofolate + NADH + H+ (R07168, EC 1.5.1.54). Catalysed by methylenetetrahydrofolate reductase (NADH): yitJ_1 (SOV_06700), metF (SOV_13000), yitJ_2 (SOV_14360).
Step 7: CO + 5-Methyltetrahydrofolate => Tetrahydrofolate + Acetyl-CoA. 5-Methyltetrahydrofolate + Co(I) corrinoid protein + H+ <=> Methyl-Co(III) corrinoid protein + Tetrahydrofolate (R02289, EC 2.1.1.258, 2.1.1.378). Catalysed by 5-methyltetrahydrofolate corrinoid/iron sulfur protein methyltransferase: acsE_2 (SOV_14300), acsE_3 (SOV_36520); [methyl-Co(III) glycine betaine-specific corrinoid protein]---tetrahydrofolate methyltransferase: SOV_47260. Then: Acetyl-CoA + Co(I) corrinoid protein + H+ <=> CO + Methyl-Co(III) corrinoid protein + CoA (R08433, EC 2.3.1.169). Catalysed by acetyl-CoA synthase: SOV_05410, SOV_12190, SOV_14250. Alternatively: Tetrahydrofolate + Acetyl-CoA <=> 5-Methyltetrahydrofolate + CoA + CO (R10243, EC 2.1.1.258, 2.3.1.169). Catalysed by acetyl-CoA decarbonylase/synthase, CODH/ACS complex subunit delta: acsD (SOV_14290); acetyl-CoA decarbonylase/synthase, CODH/ACS complex subunit gamma: acsC (SOV_14260); acetyl-CoA synthase: SOV_05410, SOV_12190, SOV_14250; 5-methyltetrahydrofolate corrinoid/iron sulfur protein methyltransferase: acsE_2, acsE_3.

## Phosphate acetyltransferase-acetate kinase pathway, acetyl-CoA => acetate (module M00579, complete in this genome)
Step 1: Acetyl-CoA <=> Acetyl phosphate. Acetyl-CoA + Orthophosphate <=> CoA + Acetyl phosphate (R00230, EC 2.3.1.8). Catalysed by putative phosphotransacetylase: pduL (SOV_26260).
Step 2: Acetyl phosphate <=> Acetate. ATP + Acetate <=> ADP + Acetyl phosphate (R00315, EC 2.7.2.1). Catalysed by acetate kinase: ackA (SOV_17600).

## Reductive citrate cycle (Arnon-Buchanan cycle) (module M00173, partly present)
Step 1: Acetyl-CoA => Pyruvate. 2 Reduced ferredoxin + Acetyl-CoA + CO2 + 2 H+ <=> 2 Oxidized ferredoxin + Pyruvate + CoA (R01196, EC 1.2.7.1, 1.2.7.11). Catalysed by 2-oxoglutarate/2-oxoacid ferredoxin oxidoreductase subunit alpha: korA_1 (SOV_02600), korA_2 (SOV_11000), padG (SOV_14100); 2-oxoglutarate/2-oxoacid ferredoxin oxidoreductase subunit beta: korB_1 (SOV_02610), korB_2 (SOV_11010), korB_3 (SOV_14110); pyruvate-ferredoxin/flavodoxin oxidoreductase: nifJ_1 (SOV_12620), nifJ_2 (SOV_51720). Alternatively: Pyruvate + CoA + Oxidized flavodoxin <=> Acetyl-CoA + CO2 + Reduced flavodoxin (R10866, EC 1.2.8.1). Catalysed by pyruvate-ferredoxin/flavodoxin oxidoreductase: nifJ_1, nifJ_2.
Step 2: Pyruvate => Phosphoenolpyruvate. ATP + Pyruvate + Orthophosphate <=> AMP + Phosphoenolpyruvate + Diphosphate (R00206, EC 2.7.9.1). Catalysed by pyruvate, orthophosphate dikinase: ppdK (SOV_10670).
Step 3: Phosphoenolpyruvate => Oxaloacetate. Reaction R00345.
  Alternative to steps 2-3: Pyruvate => Oxaloacetate. ATP + Pyruvate + HCO3- <=> ADP + Orthophosphate + Oxaloacetate (R00344, EC 6.4.1.1). Catalysed by pyruvate carboxylase: cfiA (SOV_10820).
Step 4: Oxaloacetate => (S)-Malate. Reaction R00342.
Step 5: (S)-Malate <=> Fumarate. (S)-Malate <=> Fumarate + H2O (R01082, EC 4.2.1.2). Catalysed by fumarate hydratase subunit alpha: ttdA (SOV_11960); fumarate hydratase subunit beta: fumA (SOV_11970).
Step 6: Fumarate <=> Succinate. Reaction R02164 or R00402.
Step 7: Succinate => Succinyl-CoA. Reaction R00405.
Step 8: Succinyl-CoA => 2-Oxoglutarate. 2 Reduced ferredoxin + Succinyl-CoA + CO2 + 2 H+ <=> 2 Oxidized ferredoxin + 2-Oxoglutarate + CoA (R01197, EC 1.2.7.11, 1.2.7.3). Catalysed by 2-oxoglutarate/2-oxoacid ferredoxin oxidoreductase subunit alpha: korA_1, korA_2, padG; 2-oxoglutarate/2-oxoacid ferredoxin oxidoreductase subunit beta: korB_1, korB_2, korB_3; 2-oxoglutarate ferredoxin oxidoreductase subunit delta: SOV_02590, SOV_10990, SOV_14130; 2-oxoglutarate ferredoxin oxidoreductase subunit gamma: porC_1 (SOV_02620), porC_2 (SOV_11020).
Step 9: 2-Oxoglutarate => Isocitrate. Reaction R00267.
Step 10: Isocitrate => cis-Aconitate. Isocitrate <=> cis-Aconitate + H2O (R01900, EC 4.2.1.3). Catalysed by aconitate hydratase A / 2-methylisocitrate dehydratase: hacA (SOV_06030).
Step 11: cis-Aconitate => Citrate. Citrate <=> cis-Aconitate + H2O (R01325, EC 4.2.1.3). Catalysed by aconitate hydratase A / 2-methylisocitrate dehydratase: hacA.
Step 12: Citrate => (3S)-Citryl-CoA. Reaction R01322.
Step 13: (3S)-Citryl-CoA => Oxaloacetate + Acetyl-CoA. Reaction R00354.

## Further reactions
  Acetyl-CoA => Malonyl-CoA. ATP + Acetyl-CoA + HCO3- <=> ADP + Orthophosphate + Malonyl-CoA (R00742, EC 6.4.1.2). Catalysed by acetyl-CoA carboxylase, biotin carboxylase subunit: accC_1 (SOV_02280), accC_2 (SOV_45070); acetyl-CoA carboxylase biotin carboxyl carrier protein: accB (SOV_45080).
  (S)-Methylmalonyl-CoA => (R)-Methylmalonyl-CoA. (R)-Methylmalonyl-CoA <=> (S)-Methylmalonyl-CoA (R02765, EC 5.1.99.1). Catalysed by methylmalonyl-CoA/ethylmalonyl-CoA epimerase: gloA_2 (SOV_14650).
  (R)-Methylmalonyl-CoA <=> Succinyl-CoA (R00833, EC 5.4.99.2). Catalysed by methylmalonyl-CoA mutase, N-terminal domain: mutB (SOV_14620); methylmalonyl-CoA mutase, C-terminal domain: scpA_1 (SOV_14630).

## Modules complete in this genome
  Reductive acetyl-CoA pathway (Wood-Ljungdahl pathway) (M00377)
  Phosphate acetyltransferase-acetate kinase pathway, acetyl-CoA => acetate (M00579)
